One subsystem of EMBL GEMs Sporolactobacillus laevolacticus DSM 442, a genome-scale metabolic model of Sporolactobacillus laevolacticus DSM 442: 6 reactions and 10 genes.
The model file names no subsystems; reactions are grouped by the subsystem or pathway that their identifiers have in BiGG, VMH, KEGG or MetaCyc, so a group may be only a fragment of its pathway.

1. Alanine racemase, EC 5.1.1.1
   L-Alanine ⇌ D-Alanine  (cytosol)
   Genes: WP_023509570.1

2. L-alanine transaminase, EC 2.6.1.2
   2-Oxoglutarate + L-Alanine ⇌ L-Glutamate + Pyruvate  (cytosol)
   Genes: WP_023510429.1 or WP_023510701.1

3. Aspartate transaminase, EC 2.6.1.1
   2-Oxoglutarate + L-Aspartate ⇌ L-Glutamate + Oxaloacetate  (cytosol)
   Genes: WP_023508376.1 or WP_023510707.1 or WP_023511521.1

4. E L-alanine-alpha-keto acid aminotransferase, EC 2.6.1.12
   L-Alanine + Oxaloacetate ⇌ L-Aspartate + Pyruvate  (cytosol)
   Genes: WP_023509098.1

5. Asparagine synthase (glutamine-hydrolysing), EC 6.3.5.4
   L-Aspartate + ATP + L-Glutamine + H2O → AMP + L-Asparagine + L-Glutamate + H+ + Diphosphate  (cytosol)
   Genes: WP_023509153.1 or WP_023509206.1

6. L-asparaginase, EC 3.5.1.38
   L-Asparagine + H2O → L-Aspartate + Ammonium  (cytosol)
   Genes: WP_023509330.1

Subsystem: Alanine and Aspartate Metabolism